L-kynurenine degradation in Embleya scabrispora

Class: Amino-acid degradation. Proteins placed by automatic annotation (unreviewed entries).

Sub-pathway: L-alanine and anthranilate from L-kynurenine
Step 1 of 1: kynureninase (EC 3.7.1.3). Genes: kynU (B4N89_15940, A0A1T3NZN4)
  L-kynurenine + H2O = anthranilate + L-alanine + H(+) [RHEA:16813]
  3-hydroxy-L-kynurenine + H2O = 3-hydroxyanthranilate + L-alanine + H(+) [RHEA:25143]
Step 1 of 1: kynureninase (EC 3.7.1.3). Genes: kynU (B4N89_00385, A0A1T3NS02)
  3-hydroxy-L-kynurenine + H2O = 3-hydroxyanthranilate + L-alanine + H(+) [RHEA:25143]
  L-kynurenine + H2O = anthranilate + L-alanine + H(+) [RHEA:16813]
